Organism: Pomatostomus ruficeps. Proteins placed by automatic annotation (unreviewed entries).

Sub-pathway: D-fructose 6-phosphate from N-acetylneuraminate
Step 4 of 5: N-acetylglucosamine-6-phosphate deacetylase (EC 3.5.1.25). Genes: Amdhd2 (POSRUF_R01773, A0A7L2TIL2)
  N-acetyl-D-glucosamine 6-phosphate + H2O = D-glucosamine 6-phosphate + acetate [RHEA:22936]

Pathway: N-acetylneuraminate degradation (amino-sugar metabolism) in Pomatostomus ruficeps.
